A KEGG organism pathway
Organism: Singulisphaera acidiphila (Prokaryotes > Bacteria > Planctomycetota > Singulisphaera)
Genes are placed on KEGG's reference pathway by orthology. The organism may not use every step.

Reactions
L-Glutamate => gamma-L-Glutamyl-L-cysteine. ATP + L-Glutamate + L-Cysteine <=> ADP + Orthophosphate + gamma-L-Glutamyl-L-cysteine (R00894, EC 6.3.2.2). Catalysed by glutamate---cysteine ligase / carboxylate-amine ligase: Sinac_5610.
5-Oxoproline => L-Glutamate. ATP + 5-Oxoproline + 2 H2O <=> ADP + Orthophosphate + L-Glutamate (R00251, EC 3.5.2.9). Catalysed by 5-oxoprolinase (ATP-hydrolysing) subunit A: Sinac_2580; 5-oxoprolinase (ATP-hydrolysing) subunit B: Sinac_2579; 5-oxoprolinase (ATP-hydrolysing) subunit C: Sinac_2581.
Glutathione => Glutathione disulfide. Hydrogen peroxide + 2 Glutathione <=> Glutathione disulfide + 2 H2O (R00274, EC 1.11.1.9). Catalysed by glutathione peroxidase: Sinac_4789.
Glutathione => Cys-Gly + L-Glutamate. Glutathione + H2O <=> Cys-Gly + L-Glutamate (R00494, EC 3.4.19.13). Catalysed by gamma-glutamyltranspeptidase / glutathione hydrolase: Sinac_2586, Sinac_6445.
Cys-Gly => Glycine + L-Cysteine. Cys-Gly + H2O <=> L-Cysteine + Glycine (R00899, EC 3.4.11.1, 3.4.11.2). Catalysed by leucyl aminopeptidase: Sinac_4936; aminopeptidase N: Sinac_6689.
Glutathione + L-Amino acid => (5-L-Glutamyl)-L-amino acid + Cys-Gly. Glutathione + L-Amino acid <=> Cys-Gly + (5-L-Glutamyl)-L-amino acid (R01262, EC 2.3.2.2). Catalysed by gamma-glutamyltranspeptidase / glutathione hydrolase: Sinac_2586, Sinac_6445.
R-S-Glutathione => R-S-Cysteinylglycine + L-Glutamate. R-S-Glutathione + H2O <=> R-S-Cysteinylglycine + L-Glutamate (R03916, EC 2.3.2.2). Catalysed by gamma-glutamyltranspeptidase / glutathione hydrolase: Sinac_2586, Sinac_6445.
R-S-Cysteinylglycine => S-Substituted L-cysteine + Glycine. R-S-Cysteinylglycine + H2O <=> S-Substituted L-cysteine + Glycine (R04951, EC 3.4.11.1, 3.4.11.2). Catalysed by leucyl aminopeptidase: Sinac_4936; aminopeptidase N: Sinac_6689.
NADP+ => NADPH. 6-Phospho-D-gluconate + NADP+ <=> D-Ribulose 5-phosphate + CO2 + NADPH + H+ (R01528, EC 1.1.1.44). Catalysed by 6-phosphogluconate dehydrogenase: Sinac_0946, Sinac_1626.
NADP+ => NADPH. beta-D-Glucose 6-phosphate + NADP+ <=> D-Glucono-1,5-lactone 6-phosphate + NADPH + H+ (R02736, EC 1.1.1.363, 1.1.1.49). Catalysed by glucose-6-phosphate 1-dehydrogenase: Sinac_0751, Sinac_2020.

This pathway is Glutathione metabolism - Singulisphaera acidiphila.
KEGG pathway saci00480
Class: Metabolism > Metabolism of other amino acids
